EMBL GEMs Haloplasma contractile SSD 17B: Starch and sucrose metabolism
Organism: Haloplasma contractile SSD 17B
3 reactions and 4 genes.
The model file names no subsystems; reactions are grouped by the subsystem or pathway that their identifiers have in BiGG, VMH, KEGG or MetaCyc, so a group may be only a fragment of its pathway.

1. Beta-glucosidase, EC 3.2.1.74
   H2O + Cellobiose → 2 D-Glucose  (cytosol)
   Genes: WP_008825357.1

2. Alpha glucosidase, EC 3.2.1.20
   H2O + Maltose → 2 D-Glucose  (cytosol)
   Genes: WP_008827109.1 or WP_040461686.1

3. Maltose phosphorylase, EC 2.4.1.8
   Maltose + Phosphate → D-Glucose + Beta D Glucose 1 phosphate  (cytosol)
   Genes: WP_008825667.1

Genes: WP_008825357.1, WP_008827109.1, WP_040461686.1, WP_008825667.1